A KEGG organism pathway
Organism: Thermus parvatiensis (Prokaryotes > Bacteria > Deinococcota > Thermus)
The steps and any description are KEGG's general ones. This genome's genes are matched to them by orthology.

Reaction sequence 1
1) Starch => D-Glucose 1-phosphate. Starch + Orthophosphate <=> Amylose + D-Glucose 1-phosphate (R02111, EC 2.4.1.1). Catalysed by glycogen phosphorylase: AV541_04905; 4-alpha-glucanotransferase: AV541_04410.
2) D-Glucose 1-phosphate <=> D-Glucose 6-phosphate (R08639, EC 5.4.2.2). Catalysed by phosphoglucomutase: AV541_00755.

Further reactions
* D-Glucose 1-phosphate => ADP-glucose. ATP + D-Glucose 1-phosphate <=> Diphosphate + ADP-glucose (R00948, EC 2.7.7.27). Catalysed by glucose-1-phosphate adenylyltransferase: glgC (AV541_08915).
* D-Glucose => D-Glucose 6-phosphate. ATP + D-Glucose <=> ADP + D-Glucose 6-phosphate (R00299, EC 2.7.1.2). Catalysed by glucokinase: AV541_00450.
* D-Glucose 6-phosphate <=> D-Fructose 6-phosphate (R00771, EC 5.3.1.9). Catalysed by glucose-6-phosphate isomerase: AV541_00330.
* UDP-glucose + D-Glucose 6-phosphate => alpha,alpha'-Trehalose 6-phosphate. UDP-glucose + alpha-D-Glucose 6-phosphate <=> UDP + alpha,alpha'-Trehalose 6-phosphate (R02737, EC 2.4.1.15). Catalysed by trehalose 6-phosphate synthase/phosphatase: AV541_08315.
* alpha,alpha'-Trehalose 6-phosphate => alpha,alpha-Trehalose. alpha,alpha'-Trehalose 6-phosphate + H2O <=> alpha,alpha-Trehalose + Orthophosphate (R02778, EC 3.1.3.12). Catalysed by trehalose 6-phosphate phosphatase: AV541_08320; trehalose 6-phosphate synthase/phosphatase: AV541_08315.
* Cellobiose => D-Glucose. Cellobiose + H2O <=> 2 D-Glucose (R00306, EC 3.2.1.21). Catalysed by beta-glucosidase: AV541_10735.
* Cellodextrin => Cellobiose + D-Glucose. Cellodextrin + (n-2) H2O <=> (n-2) D-Glucose + Cellobiose (R02887, EC 3.2.1.21). Catalysed by beta-glucosidase: AV541_10735.
* Maltose => D-Glucose + Amylose. Amylose + n D-Glucose <=> n Maltose (R05196, EC 2.4.1.25). Catalysed by 4-alpha-glucanotransferase: AV541_04410.
* D-Fructose => D-Fructose 6-phosphate. ATP + D-Fructose <=> ADP + D-Fructose 6-phosphate (R00760, EC 2.7.1.4). Catalysed by fructokinase: AV541_05710, AV541_09865.
* beta-D-Glucoside => D-Glucose. beta-D-Glucoside + H2O <=> D-Glucose + ROH (R03527, EC 3.2.1.21). Catalysed by beta-glucosidase: AV541_10735.

This pathway is Starch and sucrose metabolism - Thermus parvatiensis.
KEGG pathway tpar00500
Class: Metabolism > Carbohydrate metabolism
